Organism: Oryza barthii
Source: ObarthiiCyc enzyme list, placed on PMN pathways by enzyme name (computationally predicted pathway/genome database)

Steps:
1. GTP + 2 hydroxyl radical => 8-oxo-GTP + H2O (spontaneous)
2. 8-oxo-GTP + H2O => H+ + 8-oxo-GMP + diphosphate (EC 3.6.1.55)
   no enzyme is linked to this step in the database
3. dGTP + 2 hydroxyl radical => 8-oxo-dGTP + H2O (spontaneous)
4. 8-oxo-dGTP + H2O => H+ + 8-oxo-dGMP + diphosphate (EC 3.6.1.55)
   enzyme: 8-oxo-dGTP diphosphatase, encoded by OBART04G30310

Genes (1): OBART04G30310

This is the pathway oxidized GTP and dGTP detoxification

Identifier: PWY-6502
Synonyms: oxidized GTP and dGTP detoxification I; oxidized guanosine triphosphate and deoxyguanosine triphosphate detoxification I; 8-oxo-7,8-dihydro-guanosine-triphosphate and 8-oxo-7,8-dihydro-deoxyguanosine-triphosphate I
Pathway class: Metabolic Clusters; 8-oxo-GTP and 8-oxo-dGTP Detoxification
Evidence in the reference record: experimental

Summary (from the reference record of this pathway):
General background Maintenance of genomic and transcriptomic integrity is a vital goal of all organisms. Cells are often subjected to reactive oxygen species (ROS), such as hydroxyl radical, that can arise from due to oxidative stress, ionizing radiation, and certain aspects of normal cellular metabolism. These ROS can modify nucletide bases and cause problems during DNA replication and RNA transcription. This damage can occur on free nucleotides or in the context of DNA or RNA macromolecules. Organisms have evolved several strategies for trying to combat the damage that can be caused by oxidative stress, including this pathway that is involved in eliminating a source of potentially mutagenic nucleotides before they can be used for DNA replication or mRNA transcription. Oxidation of the free GTP and dGTP can occur spontaneously in cells when a hydroxyl radical attacks the C8 position of the purine base guanine [PMID 16863995]. If the 8-oxo-7,8-dihydro-2'-dGTP is incorporated into DNA, it can mispair with a C or an A and lead to G:C ->T:A or A:T -> C:G transversions respectively, although the A:T to C:G transversion seems to be more common in vivo ([PMID 1309939]). Similarly, an 8-oxo-7,8-dihydro-2'-GTP can be incorrectly incorporated opposite an adenosine residue during RNA transcription [PMID 17804481]. To prevent these errors, a Nudix hydrolase acts to remove a pyrophophate group from the oxidized nucelotides, thus, rendering them incompetent for incorporation into DNA or RNA. It is important to note that there is evidence from humans that 8-oxo-7,8-dihydro-2'-dGMP cannot be re-phosphorylated by the guanylate kinase enzyme [PMID 7819228]. Oxidized (d)GTP appears to be a potentially major source of genetic lesions. Both mutant E.coli and eukaryotes show marked increases in DNA and RNA errors when this pathway is blocked. And the errors caused by the failure of this pathway may be linked to cancer and other DNA-damage related diseases [PMID 1309939, 17804481]. About this pathway The ROS-induced steps shown in this pathway occur spontaneously. The subsequent de-toxification of the damaged free nucleotides is carried out by the members of the Nudix family of hydrolases. MutT from E.coli was the first characterized protein shown to have this protective pyrophosphatase activity [PMID 9311918]. Homologs of this protein have been functionally characterized in species as distantly related as humans [PMID 1332067], the yeast S. cerevisiae [PMID 15475388], and Arabidopsis plants [PMID 15878881, 17804481] suggesting that this is a widely conserved pathway for preventing genomic and transcriptomic errors in the presence of ROS. In humans, 8-oxo-dGMP is further degraded to 8-oxo-deoxyguanosine which can exit through the cell membrane, and end up in the urine where it is used as a diagnostic measurement of oxidative stress [PMID 7819228]. It is unclear what downstream steps are used to remove or recycle 8-oxo-GMP or 8-oxo-dGMP in other organisms.
